Pentose and glucuronate interconversions in Rahnella sp. (strain Y9602)
Subsystem of Path2Models BMID000000140253, a genome-scale metabolic model of Rahnella sp. (strain Y9602). It holds 25 reactions and 25 genes.
The model assigns no subsystems; reactions are grouped by the KEGG pathway of their KEGG reaction, so a group may be only a fragment of its pathway. Arrows are two-way because the pipeline did not curate directions.

1. D-Ribulose-5-phosphate 3-epimerase, EC 5.1.3.1
   D-xylulose 5-phosphate(2-) ⇌ D-ribulose 5-phosphate(2-)  (intracellular)
   Genes: Rahaq_0272

2. ATP:D-ribulose 5-phosphotransferase, EC 2.7.1.16, 2.7.1.47
   H(+) + D-ribulose 5-phosphate(2-) + ADP ⇌ ATP + D-Ribulose  (intracellular)
   Genes: Rahaq_2139

3. L-Arabinose aldose-ketose-isomerase, EC 5.3.1.4
   L-arabinopyranose ⇌ L-Ribulose  (intracellular)
   Genes: Rahaq_2138

4. ATP:L-ribulose 5-phosphotransferase, EC 2.7.1.16
   H(+) + ADP + L-ribulose 5-phosphate(2-) ⇌ L-Ribulose + ATP  (intracellular)
   Genes: Rahaq_2139

5. L-ribulose-5-phosphate 4-epimerase, EC 5.1.3.4
   D-xylulose 5-phosphate(2-) ⇌ L-ribulose 5-phosphate(2-)  (intracellular)
   Genes: Rahaq_2594 or Rahaq_0221

6. L-ribulose-5-phosphate 3-epimerase, EC 5.-.-.-, 5.1.3.1, 5.1.3.22
   L-xylulose 5-phosphate(2-) ⇌ L-ribulose 5-phosphate(2-)  (intracellular)
   Genes: Rahaq_0220

7. ATP:D-xylulose 5-phosphotransferase, EC 2.7.1.17
   H(+) + D-xylulose 5-phosphate(2-) + ADP ⇌ ATP + D-Xylulose  (intracellular)
   Genes: Rahaq_2580

8. D-xylose aldose-ketose-isomerase, EC 5.3.1.5
   D-xylose ⇌ D-Xylulose  (intracellular)
   Genes: Rahaq_0985 or Rahaq_2579

9. UTP:alpha-D-glucose-1-phosphate uridylyltransferase, EC 2.7.7.9
   H(+) + diphosphate(3-) + UDP-D-glucose(2-) ⇌ H(+) + UTP (3-) + alpha-D-glucose 1-phosphate(2-)  (intracellular)
   Genes: Rahaq_1748

10. D-glucuronate aldose-ketose-isomerase, EC 5.3.1.12
   D-glucopyranuronate ⇌ D-fructuronate  (intracellular)
   Genes: Rahaq_3924

11. D-Mannonate:NAD+ 5-oxidoreductase, EC 1.1.1.57
   H(+) + NADH(2-) + D-fructuronate ⇌ D-mannonate + NAD(+)  (intracellular)
   Genes: Rahaq_1330

12. D-mannonate hydro-lyase, EC 4.2.1.8
   H2O + 2-dehydro-3-deoxy-D-gluconate ⇌ D-mannonate  (intracellular)
   Genes: Rahaq_2145

13. UDP-glucose:NAD+ 6-oxidoreductase, EC 1.1.1.22
   H2O + UDP-D-glucose(2-) + 2 NAD(+) ⇌ 3 H(+) + 2 NADH(2-) + UDP-alpha-D-glucuronate(3-)  (intracellular)
   Genes: Rahaq_2646

14. D-Altronate:NAD+ 3-oxidoreductase, EC 1.1.1.57, 1.1.1.58
   H(+) + NADH(2-) + D-Tagaturonate ⇌ D-altronate + NAD(+)  (intracellular)
   Genes: Rahaq_3923

15. D-altronate hydro-lyase (2-dehydro-3-deoxy-D-gluconate-forming), EC 4.2.1.7
   H2O + 2-dehydro-3-deoxy-D-gluconate ⇌ D-altronate  (intracellular)
   Genes: Rahaq_3922

16. 3-Dehydro-L-gulonate:NAD+ 2-oxidoreductase, EC 1.1.1.130
   H(+) + NADH(2-) + 2,3-diketogulonate ⇌ 3-dehydro-L-gulonate + NAD(+)  (intracellular)
   Genes: Rahaq_1074

17. 3-Dehydro-L-gulonate:NADP+ 2-oxidoreductase, EC 1.1.1.130
   H(+) + NADPH + 2,3-diketogulonate ⇌ NADP(+) + 3-dehydro-L-gulonate  (intracellular)
   Genes: Rahaq_1074

18. 2-Dehydro-3-deoxy-D-gluconate:NAD+ 5-oxidoreductase, EC 1.1.1.125, 1.1.1.127
   H(+) + NADH(2-) + 3-deoxy-D-glycero-hexo-2,5-diulosonate ⇌ 2-dehydro-3-deoxy-D-gluconate + NAD(+)  (intracellular)
   Genes: Rahaq_2843 or Rahaq_4489

19. D-Galacturonate aldose-ketose-isomerase, EC 5.3.1.12
   D-Tagaturonate ⇌ alpha-D-galacturonate  (intracellular)
   Genes: Rahaq_3924

20. Pectin pectylhydrolase, EC 3.1.1.11
   H2O + a pectin ⇌ methanol + Pectate  (intracellular)
   Genes: Rahaq_3106

21. 4-(4-deoxy-alpha-D-galact-4-enuronosyl)-D-galacturonate lyase, EC 4.2.2.6
   2 5-dehydro-4-deoxy-D-glucuronate ⇌ 4-(4-deoxy-alpha-D-gluc-4-enuronosyl)-D-galacturonate  (intracellular)
   Genes: Rahaq_4486

22. 5-Dehydro-4-deoxy-D-glucuronate ketol-isomerase, EC 5.3.1.17
   5-dehydro-4-deoxy-D-glucuronate ⇌ 3-deoxy-D-glycero-hexo-2,5-diulosonate  (intracellular)
   Genes: Rahaq_2842

23. ATP:L-xylulose 1-phosphotransferase, EC 2.7.1.5
   ATP + L-Xylulose ⇌ ADP + L-Xylulose 1-phosphate  (intracellular)
   Genes: Rahaq_3843

24. L-xylulose 1-phosphate glycolaldehyde-lyase (glycerone-phosphate-forming), EC 4.1.2.19
   H(+) + glycolaldehyde + glycerone phosphate ⇌ L-Xylulose 1-phosphate  (intracellular)
   Genes: Rahaq_3845

25. 3-dehydro-L-gulonate-6-phosphate carboxy-lyase, EC 4.1.1.85
   H(+) + 3-dehydro-L-gulonate 6-phosphate ⇌ L-xylulose 5-phosphate(2-) + CO(2)  (intracellular)
   Genes: Rahaq_0219